L-valine biosynthesis in Chthoniobacter flavus Ellin428

Class: Amino-acid biosynthesis. Proteins placed by automatic annotation (unreviewed entries).

Sub-pathway: L-valine from pyruvate
Step 1 of 4: acetolactate synthase (EC 2.2.1.6). Genes: CfE428DRAFT_2641 (B4D140), CfE428DRAFT_3146 (B4D2M1)
  2 pyruvate + H(+) = (2S)-2-acetolactate + CO2 [RHEA:25249]
Step 3 of 4: dihydroxy-acid dehydratase (EC 4.2.1.9). Genes: ilvD (CfE428DRAFT_1458, B4CY17)
  (2R,3R)-2,3-dihydroxy-3-methylpentanoate = (S)-3-methyl-2-oxopentanoate + H2O [RHEA:27694]
  (2R)-2,3-dihydroxy-3-methylbutanoate = 3-methyl-2-oxobutanoate + H2O [RHEA:24809]
Step 4 of 4: branched-chain-amino-acid transaminase (EC 2.6.1.42). Genes: ilvE (CfE428DRAFT_3442, B4D3F4)
  L-leucine + 2-oxoglutarate = 4-methyl-2-oxopentanoate + L-glutamate [RHEA:18321]
  L-valine + 2-oxoglutarate = 3-methyl-2-oxobutanoate + L-glutamate [RHEA:24813]
  L-isoleucine + 2-oxoglutarate = (S)-3-methyl-2-oxopentanoate + L-glutamate [RHEA:24801]

Not placed at a step:
Other members. Genes: CfE428DRAFT_2643 (B4D142)
